MapMan bin: RNA biosynthesis > transcriptional activation > BBR/BPC transcription factor
Species: Arabidopsis thaliana
Database: MapMan bin assignment (Mercator4 X4, Ensembl Plants 39)
Identifier: 15.7.36
Parent bin: RNA biosynthesis > transcriptional activation

Genes assigned to this bin (7):
- BPC1 (basic pentacysteine1)
- BPC4 (basic pentacysteine 4)
- BPC3 (BASIC PENTACYSTEINE protein)
- BPC6 (basic pentacysteine 6)
- BPC7 (basic pentacysteine 7)
- BPC5 (basic pentacysteine 5)
- BPC2 (basic pentacysteine 2)
